RNA processing > organelle machinery > RNA modification > C-to-U RNA editing > PPR-type RNA editing factor activities > RNA editing factor (DYW2)
Eragrostis curvula, MapMan bin assignment (PLAZA 5.0)

Identifier: 16.11.3.3.4.18
Parent bin: RNA processing > organelle machinery > RNA modification > C-to-U RNA editing > PPR-type RNA editing factor activities

Genes assigned to this bin (3):
- EJB05_52612
- EJB05_17057
- EJB05_55630
